Pathway: Oxidative phosphorylation - Thalassospira lucentensis
KEGG pathway tlu00190
Organism: Thalassospira lucentensis (Prokaryotes > Bacteria > Alphaproteobacteria > Thalassospira)
Genes are placed on KEGG's reference pathway by orthology. The organism may not use every step.
Class: Metabolism > Energy metabolism

Genes
  R1T41_19170: NADH-quinone oxidoreductase subunit
  R1T41_19165: NADH-quinone oxidoreductase subunit
  R1T41_19160: NADH-quinone oxidoreductase subunit

Modules complete in this genome
  NADH:quinone oxidoreductase, prokaryotes (M00144)
  Succinate dehydrogenase, prokaryotes (M00149)
  Cytochrome bc1 complex respiratory unit (M00151)
  Cytochrome c oxidase, prokaryotes (M00155)
  Cytochrome o ubiquinol oxidase (M00417)
  F-type ATPase, prokaryotes and chloroplasts (M00157)
